Candida_intermedia (sint-GEM), a genome-scale metabolic model of Sungouiella intermedia: subsystems with one or two reactions

C5-Branched dibasic acid metabolism
1. 2-aceto-2-hydroxybutanoate synthase (r_0016), EC 2.2.1.6
   2-oxobutanoate + H+ + pyruvate => (S)-2-acetyl-2-hydroxybutanoate + CO2  (mitochondrion)
   Genes: (YCL009C and YMR108W) or YMR108W
   Evidence: PMID 8972574
2. acetolactate synthase (r_0097), EC 2.2.1.6
   H+ + 2 pyruvate => 2-acetyllactic acid + CO2  (mitochondrion)
   Genes: (YCL009C and YMR108W) or YMR108W
   Evidence: PMID 8972574

Cell cycle - yeast
1. acid phosphatase (secreted) (r_0116), EC 3.1.3.2
   FMN + H2O => phosphate + riboflavin  (extracellular)
   Genes: YDL024C
   Evidence: PMID 13405892

Atrazine degradation
1. urea carboxylase (r_1075), EC 3.5.1.54, 6.3.4.6
   ATP + bicarbonate + urea => ADP + H+ + phosphate + urea-1-carboxylic acid  (cytoplasm)
   Genes: YBR208C
2. allophanate hydrolase (r_0191), EC 3.5.1.54, 6.3.4.6
   3 H+ + H2O + urea-1-carboxylic acid => 2 ammonium + 2 CO2  (cytoplasm)
   Genes: YBR208C

Various types of N-glycan biosynthesis
1. alpha 1,2-mannosyltransferase (r_0192), EC 2.4.1.-
   beta-D-mannosyldiacetylchitobiosyldiphosphodolichol + GDP-alpha-D-mannose => alpha-D-mannosyl-beta-D-mannosyldiacetylchitobiosyldiphosphodolichol + GDP + H+  (Golgi)
   Genes: YJL139C or YOR099W or YOR099W or YBR199W or YOR099W or YNL029C
   Evidence: PMID 14752117, 21623372, 8631921, 9020857
2. beta-1,4 mannosyltransferase (r_0228), EC 2.4.1.142
   GDP-alpha-D-mannose + N,N'-diacetylchitobiosyldiphosphodolichol => beta-D-mannosyldiacetylchitobiosyldiphosphodolichol + GDP  (cytoplasm)
   Genes: YBR110W
   Evidence: PMID 6368538

Other types of O-glycan biosynthesis
1. alpha 1,2-mannosyltransferase (r_0192), EC 2.4.1.-
   beta-D-mannosyldiacetylchitobiosyldiphosphodolichol + GDP-alpha-D-mannose => alpha-D-mannosyl-beta-D-mannosyldiacetylchitobiosyldiphosphodolichol + GDP + H+  (Golgi)
   Genes: YJL139C or YOR099W or YOR099W or YBR199W or YOR099W or YNL029C
   Evidence: PMID 14752117, 21623372, 8631921, 9020857
2. dolichyl-phosphate-mannose--protein mannosyltransferase (r_0362), EC 2.4.1.109
   dolichyl D-mannosyl phosphate => dolichyl phosphate + H+ + mannan  (endoplasmic reticulum)
   Genes: (YGR199W and YDL095W) or (YGR199W and YDL095W) or (YGR199W and YDL095W) or (YGR199W and YDL095W) or YDL095W or YJR143C or YGR199W or YDL095W or YGR199W

Mannose type O-glycan biosynthesis
1. dolichyl-phosphate-mannose--protein mannosyltransferase (r_0362), EC 2.4.1.109
   dolichyl D-mannosyl phosphate => dolichyl phosphate + H+ + mannan  (endoplasmic reticulum)
   Genes: (YGR199W and YDL095W) or (YGR199W and YDL095W) or (YGR199W and YDL095W) or (YGR199W and YDL095W) or YDL095W or YJR143C or YGR199W or YDL095W or YGR199W

Carbapenem biosynthesis
1. glutamate 5-kinase (r_0468), EC 2.7.2.11
   ATP + L-glutamate => ADP + L-gamma-glutamyl phosphate  (cytoplasm)
   Genes: YDR300C
2. glutamate-5-semialdehyde dehydrogenase (r_0473), EC 1.2.1.41
   H+ + L-gamma-glutamyl phosphate + NADPH => L-glutamic 5-semialdehyde + NADP(+) + phosphate  (cytoplasm)
   Genes: YOR323C

Sulfur relay system
1. hydrogen peroxide reductase (thioredoxin) (r_0552), EC 1.11.1.15
   hydrogen peroxide + TRX1 => 2 H2O + TRX1 disulphide  (peroxisome)
   Genes: YGR209C and YLR109W
   Evidence: PMID 14640681

Sesquiterpenoid and triterpenoid biosynthesis
1. squalene synthase (r_1012), EC 2.5.1.21
   2 farnesyl diphosphate + H+ + NADPH => 2 diphosphate + NADP(+) + squalene  (cytoplasm)
   Genes: YHR190W